Organism: Solanum lycopersicum
Source: MapMan bin assignment (PLAZA 5.0)

Genes assigned to this bin (4):
- LOC101267919 (ATP-dependent Clp protease proteolytic subunit 4, chloroplastic)
- clpP2 (Clp protease 2 proteolytic subunit)
- LOC543966 (clp-like energy-dependent protease)
- LOC101261866 (ATP-dependent Clp protease proteolytic subunit 3, chloroplastic)

MapMan bin: Protein homeostasis > proteolysis > serine-type peptidase activities > chloroplast Clp-type protease complex > proteolytic core component ClpP1/3-6
Identifier: 19.4.2.9.1
Parent bin: Protein homeostasis > proteolysis > serine-type peptidase activities > chloroplast Clp-type protease complex
